One subsystem of EMBL GEMs Bibersteinia trehalosi USDA ARS USMARC 192, a genome-scale metabolic model of Bibersteinia trehalosi USDA ARS USMARC 192: 12 reactions and 9 genes.
The model file names no subsystems; reactions are grouped by the subsystem or pathway that their identifiers have in BiGG, VMH, KEGG or MetaCyc, so a group may be only a fragment of its pathway.

1. Glucose 6-phosphate dehydrogenase, EC 1.1.1.49
   D-Glucose 6-phosphate + NADP+ ⇌ 6-phospho-D-glucono-1,5-lactone + H+ + NADPH  (cytosol)
   Genes: WP_015432016.1

2. 6-phosphogluconolactonase, EC 3.1.1.31
   6-phospho-D-glucono-1,5-lactone + H2O → 6-Phospho-D-gluconate + H+  (cytosol)
   Genes: WP_025267253.1

3. Phosphogluconate dehydrogenase, EC 1.1.1.44
   6-Phospho-D-gluconate + NADP+ → CO2 + NADPH + D-Ribulose 5-phosphate  (cytosol)
   Genes: WP_015432013.1

4. Ribulose 5-phosphate 3-epimerase, EC 5.1.3.1
   D-Ribulose 5-phosphate ⇌ D-Xylulose 5-phosphate  (cytosol)
   Genes: WP_015433115.1

5. Transketolase, EC 2.2.1.1
   Alpha-D-Ribose 5-phosphate + D-Xylulose 5-phosphate ⇌ Glyceraldehyde 3-phosphate + Sedoheptulose 7-phosphate  (cytosol)
   Genes: WP_015432928.1

6. Transaldolase, EC 2.2.1.2
   Glyceraldehyde 3-phosphate + Sedoheptulose 7-phosphate ⇌ D-Erythrose 4-phosphate + D-Fructose 6-phosphate  (cytosol)
   Genes: WP_025267366.1

7. Sedoheptulose 1,7-bisphosphate D-glyceraldehyde-3-phosphate-lyase, EC 4.1.2.13
   Sedoheptulose 1,7-bisphosphate ⇌ Dihydroxyacetone phosphate + D-Erythrose 4-phosphate  (cytosol)
   Genes: WP_015432181.1

8. Transketolase, EC 2.2.1.1
   D-Erythrose 4-phosphate + D-Xylulose 5-phosphate ⇌ D-Fructose 6-phosphate + Glyceraldehyde 3-phosphate  (cytosol)
   Genes: WP_015432928.1

9. Phosphofructokinase (s7p), EC 2.7.1.11
   ATP + Sedoheptulose 7-phosphate → ADP + H+ + Sedoheptulose 1,7-bisphosphate  (cytosol)
   Genes: WP_081601332.1

10. Ribose-5-phosphate isomerase, EC 5.3.1.6
   Alpha-D-Ribose 5-phosphate ⇌ D-Ribulose 5-phosphate  (cytosol)
   Genes: WP_025267363.1

11. Glucose 6 phosphate isomerase, EC 5.3.1.9
   D-Glucose 6-phosphate ⇌ Beta D glucose 6 phosphate  (cytosol)

12. Beta-D-Glucose-6-phosphate NADP+ 1-oxoreductase, EC 1.1.1.49
   NADP+ + Beta D glucose 6 phosphate → 6-phospho-D-glucono-1,5-lactone + H+ + NADPH  (cytosol)
   Genes: WP_015432016.1

Subsystem: Pentose phosphate pathway